EMBL GEMs Hydrogenophaga palleronii NBRC 102513: NAD Metabolism
Organism: Hydrogenophaga palleronii NBRC 102513
4 reactions and 4 genes.
The model file names no subsystems; reactions are grouped by the subsystem or pathway that their identifiers have in BiGG, VMH, KEGG or MetaCyc, so a group may be only a fragment of its pathway.

1. Nicotinate-mononucleotide adenylyltransferase (NADS2), EC 6.3.5.1
   ATP + Deamino-NAD+ + L-Glutamine + H2O -> AMP + L-Glutamate + H+ + NAD+ + Diphosphate  (cytosol)
   Genes: WP_066265988.1 or WP_066268957.1

2. Nicotinamide ribonucleotide phosphohydrolase (NMNHYD), EC 3.1.3.5
   H2O + NMN -> Phosphate + N Ribosylnicotinamide C11H15N2O5  (cytosol)
   Genes: WP_066268516.1 or WP_066273242.1

3. Nicotinate D-ribonucleotide synthase (ATP) (NICRNS), EC 2.7.1.173
   ATP + Nicotinate D-ribonucleoside -> ADP + H+ + Nicotinate D-ribonucleotide  (cytosol)
   Genes: WP_066268516.1 or WP_066273242.1

4. 5'-nucleotidase (NT5C), EC 3.1.3.5
   H2O + Nicotinate D-ribonucleotide -> Phosphate + Nicotinate D-ribonucleoside  (cytosol)